Biotin biosynthesis in Luteipulveratus mongoliensis

Class: Cofactor biosynthesis. Proteins placed by automatic annotation (unreviewed entries).

Sub-pathway: 7,8-diaminononanoate from 8-amino-7-oxononanoate (SAM route)
Step 1 of 1: adenosylmethionine--8-amino-7-oxononanoate transaminase (EC 2.6.1.62). Genes: bioA (VV02_02325, A0A0K1JE38)
  (8S)-8-amino-7-oxononanoate + S-adenosyl-L-methionine = S-adenosyl-4-methylsulfanyl-2-oxobutanoate + (7R,8S)-7,8-diammoniononanoate [RHEA:16861]

Sub-pathway: biotin from 7,8-diaminononanoate
Step 1 of 2: dethiobiotin synthase (EC 6.3.3.3). Genes: bioD (VV02_02315, A0A0K1JEF5)
  (7R,8S)-7,8-diammoniononanoate + CO2 + ATP = (4R,5S)-dethiobiotin + ADP + phosphate + 3 H(+) [RHEA:15805]
Step 2 of 2: biotin synthase (EC 2.8.1.6). Genes: bioB (VV02_01215, A0A0K1JP87)
  (4R,5S)-dethiobiotin + (sulfur carrier)-SH + 2 reduced [2Fe-2S]-[ferredoxin] + 2 S-adenosyl-L-methionine = (sulfur carrier)-H + biotin + 2 5'-deoxyadenosine + 2 L-methionine + 2 oxidized [2Fe-2S]-[ferredoxin] [RHEA:22060]
